# Photosynthesis > photophosphorylation > photosystem II > repair and reassembly cycle > assembly factor (MET1)

Organism: Malus domestica
Source: MapMan bin assignment (PLAZA 5.0)

Genes assigned to this bin (2):
- MD11G1002900
- MD03G1003100

Identifier: 1.1.1.4.7
Parent bin: Photosynthesis > photophosphorylation > photosystem II > repair and reassembly cycle
